Pathway: Longevity regulating pathway - multiple species - Nothobranchius furzeri (turquoise killifish)
KEGG pathway nfu04213
Organism: Nothobranchius furzeri (turquoise killifish) (Eukaryotes > Animals > Fishes > other Teleostei)
Projected from a reference pathway through KEGG orthologs, so not all of it need apply to this organism.
Class: Organismal Systems > Aging

Aging is a complex process of accumulation of molecular, cellular, and organ damage, leading to loss of function and increased vulnerability to disease and death. Despite the complexity of aging, recent work has shown that dietary restriction (DR) and genetic down-regulation of nutrient-sensing pathways, namely IIS (insulin/insulin-like growth factor signalling) and TOR (target-of- rapamycin) can substantially increase healthy life span of laboratory model organisms. These nutrient signaling pathways are conserved in various organisms. In worms, flies, and mammals, DR reduces signalling through IIS/TOR pathways, deactivating the PI3K/Akt/TOR intracellular signalling cascade and consequently activating the antiaging FOXO family transcription factor(s). In yeast, the effects of DR on life- span extension are associated with reduced activities of the TOR/Sch9 and Ras/PKA pathways and require the serine-threonine kinase Rim15 and transcription factors Gis1 and Msn2/4. These transcription factors (FOXO, DAF-16, Gis1, and Msn2/4) transactivate genes involved in resistance to oxidative stress, energy metabolism, DNA damage repair, glucose metabolism, autophagy and protection of proteins by chaperones.

[Interactions and regulation (reference wiring, genes placed by orthology)]
107383905 [INS]/107386784 [INS] activates insra/insrb.
insra/insrb activates irs4b group (irs4b, irs2b, si:ch73-335l21.1, si:ch211-284e13.4, 107380884 [IRS2], 107381024 [IRS2]).
irs4b group activates pik3cb group (pik3cb, pik3cd, pik3ca, pik3r1, zgc:158659, 107384477 [PIK3CA_B_D], 107374040 [PIK3R1_2_3], 107384414 [PIK3R1_2_3], 107386134 [PIK3R1_2_3], 107392821 [PIK3R1_2_3]).
pik3cb group activates Phosphatidylinositol-3,4,5-trisphosphate.
Phosphatidylinositol-3,4,5-trisphosphate activates akt3a group (akt3a, akt1, akt2, akt3b).
akt3a group activates adcy1a group (adcy1a, adcy2a, adcy2b, adcy3a, adcy5, adcy6a, adcy7, adcy8, adcy9, adcy9a, 107383914 [ADCY1], 107376988 [ADCY2], 107390847 [ADCY6], si:dkey-206f10.1, 107384598 [ADCY8]).
akt3a group inhibits foxo1a group (foxo1a, foxo3b, foxo3a, foxo6b, 107386483 [FOXO1]) by phosphorylation.
akt3a group activates mtor/rptor/akt1s1 by phosphorylation.
akt3a group indirectly activates prkaa1 group (prkaa1, prkaa2, prkab2, prkab1b, prkab1a, prkag3a, prkag1, prkag3b, 107373612 [PRKAG], 107383943 [PRKAG]).
adcy1a group activates 3',5'-Cyclic AMP.
3',5'-Cyclic AMP activates prkacaa group (prkacaa, prkacbb, prkacba, prkacab).
prkacaa group inhibits foxo1a group by phosphorylation.
foxo1a group induces expression of sod2, cat and atg5.
prkaa1 group inhibits mtor/rptor/akt1s1.
mtor/rptor/akt1s1 activates rps6kb1b/107396767 [RPS6KB] by phosphorylation.
igf1/igf3 activates igf1ra/107382005 [IGF1R].
igf1ra/107382005 [IGF1R] activates hrasa/kras/zgc:55558.
hrasa/kras/zgc:55558 activates pik3cb group.
igf1 group (igf1, igf3, 107383905 [INS], 107386784 [INS]) activates igf1ra/107382005 [IGF1R].
igf1ra/107382005 [IGF1R] activates si:ch73-335l21.1/si:ch211-284e13.4 and pik3cb group.
si:ch73-335l21.1/si:ch211-284e13.4 activates pik3cb group.
akt3a group inhibits foxo3b/foxo3a/foxo6b by phosphorylation.
akt3a group activates mtor/rptor by phosphorylation.
foxo3b/foxo3a/foxo6b induces expression of sod2/sod1 and hspa8b group (hspa8b, hspa8, hsc70, hspb6, 107372823 [HSPA1_6_8], 107373895 [HSPA1_6_8]).
mtor/rptor activates rps6kb1b/107396767 [RPS6KB] by phosphorylation.
mtor/rptor inhibits eif4ebp2.
eif4ebp2 induces expression of sod2/sod1 and hspa8b group.
sirt1 activates foxo1a group.
prkaa1 group inhibits mtor/rptor.
hdac1 indirectly inhibits sirt1.
insra/insrb activates si:ch73-335l21.1/si:ch211-284e13.4 and pik3cd group (pik3cb, pik3cd, pik3ca, zgc:158659, 107384477 [PIK3CA_B_D]).
si:ch73-335l21.1/si:ch211-284e13.4 activates pik3cd group.
pik3cd group activates Phosphatidylinositol-3,4,5-trisphosphate.
rps6kb1b/107396767 [RPS6KB] inhibits foxa2.
foxa2 induces expression of sod2 and cat.
foxo3b/foxo3a/foxo6b induces expression of sod2 and cat.
sirt1 activates foxo3b/foxo3a/foxo6b.

[Genes]
zgc:158659 (107372394): phosphatidylinositol 4,5-bisphosphate 3-kinase catalytic subunit alpha isoform-like [K00922; EC 2.7.1.153]
107384477: phosphatidylinositol 4,5-bisphosphate 3-kinase catalytic subunit alpha isoform-like [K00922; EC 2.7.1.153]
pik3cb (107388064): phosphatidylinositol 4,5-bisphosphate 3-kinase catalytic subunit beta isoform [K00922; EC 2.7.1.153]
pik3cd (107390759): phosphatidylinositol 4,5-bisphosphate 3-kinase catalytic subunit delta isoform [K00922; EC 2.7.1.153]
pik3ca (107392966): phosphatidylinositol 4,5-bisphosphate 3-kinase catalytic subunit alpha isoform [K00922; EC 2.7.1.153]
107374040: phosphoinositide-3-kinase regulatory subunit alpha/beta/delta [K02649]
pik3r1 (107374862): phosphatidylinositol 3-kinase regulatory subunit alpha isoform X1 [K02649]
107384414: phosphoinositide-3-kinase regulatory subunit alpha/beta/delta [K02649]
107386134: phosphoinositide-3-kinase regulatory subunit alpha/beta/delta [K02649]
107392821: phosphoinositide-3-kinase regulatory subunit alpha/beta/delta [K02649]
hrasa (107389003): GTPase HRas [K02833]
107372823: heat shock 70 kDa protein 1-like [K03283]
107373895: heat shock 70 kDa protein 1 [K03283]
hspa8b (107380091): heat shock cognate 70 kDa protein-like [K03283]
hspa8 (107386347): heat shock cognate 70 kDa protein [K03283]
hsc70 (107395651): heat shock cognate 71 kDa protein-like [K03283]
clpb (107380471): ATP-dependent Clp protease ATP-binding subunit ClpB [K03695]
cat (107380817): catalase [K03781; EC 1.11.1.6]
prkacaa (107378291): cAMP-dependent protein kinase catalytic subunit alpha-like isoform X1 [K04345; EC 2.7.11.11]
prkacbb (107383895): cAMP-dependent protein kinase catalytic subunit beta-like isoform X1 [K04345; EC 2.7.11.11]
prkacba (107392711): cAMP-dependent protein kinase catalytic subunit beta isoform X1 [K04345; EC 2.7.11.11]
prkacab (107395214): cAMP-dependent protein kinase catalytic subunit alpha [K04345; EC 2.7.11.11]
akt3a (107375824): RAC-gamma serine/threonine-protein kinase isoform X1 [K04456; EC 2.7.11.1]
akt1 (107392461): RAC-alpha serine/threonine-protein kinase [K04456; EC 2.7.11.1]
akt2 (107395449): RAC-beta serine/threonine-protein kinase [K04456; EC 2.7.11.1]
akt3b (107397194): RAC-gamma serine/threonine-protein kinase-like [K04456; EC 2.7.11.1]
107383905: insulin-like [K04526]
107386784: insulin-like [K04526]
insra (107383587): insulin receptor-like [K04527; EC 2.7.10.1]
insrb (107392644): insulin receptor-like [K04527; EC 2.7.10.1]
sod2 (107377632): superoxide dismutase [Mn], mitochondrial [K04564; EC 1.15.1.1]
sod1 (107386954): superoxide dismutase [Cu-Zn] [K04565; EC 1.15.1.1]
rps6kb1b (107380537): ribosomal protein S6 kinase beta-1 [K04688; EC 2.7.11.1]
107396767: ribosomal protein S6 kinase beta-2-like [K04688; EC 2.7.11.1]
107382005: insulin-like growth factor 1 receptor [K05087; EC 2.7.10.1]
igf1ra (107388825): insulin-like growth factor 1 receptor [K05087; EC 2.7.10.1]
igf1 (107386743): insulin-like growth factor I isoform X1 [K05459]
igf3 (107391385): insulin-like growth factor I [K05459]
hdac1 (107392535): histone deacetylase 1 isoform X1 [K06067; EC 3.5.1.98]
hdac1 (107397144): probable histone deacetylase 1-B [K06067; EC 3.5.1.98]
irs4b (107377017): insulin receptor substrate 2 [K07187]
107380884: insulin receptor substrate 2 [K07187]
107381024: insulin receptor substrate 2 [K07187]
irs2b (107389850): insulin receptor substrate 2 [K07187]
prkaa1 (107374929): 5'-AMP-activated protein kinase catalytic subunit alpha-1 [K07198; EC 2.7.11.31]
prkaa2 (107393439): 5'-AMP-activated protein kinase catalytic subunit alpha-2 isoform X1 [K07198; EC 2.7.11.31]
prkab2 (107384083): 5'-AMP-activated protein kinase, regulatory beta subunit [K07199]
prkab1b (107393579): 5'-AMP-activated protein kinase, regulatory beta subunit [K07199]
prkab1a (107396458): 5'-AMP-activated protein kinase, regulatory beta subunit [K07199]
107373612: 5'-AMP-activated protein kinase, regulatory gamma subunit [K07200]
prkag3a (107381102): 5'-AMP-activated protein kinase, regulatory gamma subunit [K07200]
107383943: 5'-AMP-activated protein kinase, regulatory gamma subunit [K07200]
prkag1 (107385688): 5'-AMP-activated protein kinase subunit gamma-1 [K07200]
prkag3b (107390279): 5'-AMP-activated protein kinase subunit gamma-3 [K07200]
foxo1a (107380205): forkhead box protein O1 [K07201]
107386483: forkhead box protein O1-A-like [K07201]
mtor (107391286): serine/threonine-protein kinase mTOR [K07203; EC 2.7.11.1]
rptor (107390202): regulatory-associated protein of mTOR isoform X1 [K07204]
zgc:55558 (107376655): GTPase KRas [K07827]
kras (107388963): GTPase KRas isoform X1 [K07827]
foxa2 (107392553): hepatocyte nuclear factor 3-beta [K08035]
107383914: adenylate cyclase type 1-like isoform X1 [K08041; EC 4.6.1.1]
adcy1a (107393050): adenylate cyclase type 1-like [K08041; EC 4.6.1.1]
107376988: adenylate cyclase type 2-like [K08042; EC 4.6.1.1]
adcy2a (107378756): adenylate cyclase type 2-like isoform X1 [K08042; EC 4.6.1.1]
adcy2b (107383184): adenylate cyclase type 2-like [K08042; EC 4.6.1.1]
adcy3a (107378974): adenylate cyclase type 3 [K08043; EC 4.6.1.1]
adcy5 (107389655): adenylate cyclase type 5 isoform X1 [K08045; EC 4.6.1.1]
107390847: adenylate cyclase type 6-like [K08046; EC 4.6.1.1]
adcy6a (107391215): adenylate cyclase type 6 isoform X1 [K08046; EC 4.6.1.1]
adcy7 (107381237): adenylate cyclase type 7 isoform X1 [K08047; EC 4.6.1.1]
si:dkey-206f10.1 (107377600): adenylate cyclase type 8-like isoform X1 [K08048; EC 4.6.1.1]
adcy8 (107383681): adenylate cyclase type 8 isoform X1 [K08048; EC 4.6.1.1]
107384598: adenylate cyclase type 8-like [K08048; EC 4.6.1.1]
adcy9 (107376487): adenylate cyclase type 9 isoform X1 [K08049; EC 4.6.1.1]
adcy9a (107390534): adenylate cyclase type 9-like isoform X1 [K08049; EC 4.6.1.1]
atg5 (107379245): autophagy protein 5 [K08339]
foxo3b (107377534): forkhead box protein O3 [K09408]
foxo3a (107391983): forkhead box protein O3-like [K09408]
foxo6b (107394364): forkhead box protein O6-like [K09408]
hspb6 (107372440): heat shock protein beta-6 [K09542]
sirt1 (107375374): NAD-dependent protein deacetylase sirtuin-1 [K11411; EC 2.3.1.286]
si:ch73-335l21.1 (107377348): insulin receptor substrate 1 [K16172]
si:ch211-284e13.4 (107386495): insulin receptor substrate 1 [K16172]
akt1s1 (107378483): proline-rich AKT1 substrate 1 [K16184]
eif4ebp2 (107396317): eukaryotic translation initiation factor 4E binding protein 2 [K18644]
